L-glutamine degradation I

Organism: Citrus sinensis
Source: SweetorangeCyc enzyme list, placed on PMN pathways by enzyme name (computationally predicted pathway/genome database)

Steps:
1. L-glutamine + H2O => L-glutamate + ammonia + H+ (EC 3.5.1.38, 3.5.1.2; GLUTAMIN-RXN)
   enzyme: glutaminase, encoded by ORANGE1.1G048183M.G, ORANGE1.1G045794M.G, ORANGE1.1G039151M.G, ORANGE1.1G008567M.G, ORANGE1.1G046287M.G, ORANGE1.1G000266M.G, ORANGE1.1G012773M.G, ORANGE1.1G006689M.G, ORANGE1.1G000461M.G, ORANGE1.1G009709M.G, ORANGE1.1G009991M.G, ORANGE1.1G041105M.G, ORANGE1.1G022256M.G, ORANGE1.1G047544M.G, ORANGE1.1G043020M.G, ORANGE1.1G037758M.G, ORANGE1.1G008734M.G, ORANGE1.1G031606M.G, ORANGE1.1G001014M.G, ORANGE1.1G024993M.G, ORANGE1.1G021578M.G, ORANGE1.1G007799M.G, ORANGE1.1G037779M.G, ORANGE1.1G039743M.G, ORANGE1.1G042017M.G, ORANGE1.1G023257M.G, ORANGE1.1G015804M.G

Genes (27): ORANGE1.1G048183M.G, ORANGE1.1G045794M.G, ORANGE1.1G039151M.G, ORANGE1.1G008567M.G, ORANGE1.1G046287M.G, ORANGE1.1G000266M.G, ORANGE1.1G012773M.G, ORANGE1.1G006689M.G, ORANGE1.1G000461M.G, ORANGE1.1G009709M.G, ORANGE1.1G009991M.G, ORANGE1.1G041105M.G, ORANGE1.1G022256M.G, ORANGE1.1G047544M.G, ORANGE1.1G043020M.G, ORANGE1.1G037758M.G, ORANGE1.1G008734M.G, ORANGE1.1G031606M.G, ORANGE1.1G001014M.G, ORANGE1.1G024993M.G, ORANGE1.1G021578M.G, ORANGE1.1G007799M.G, ORANGE1.1G037779M.G, ORANGE1.1G039743M.G, ORANGE1.1G042017M.G, ORANGE1.1G023257M.G, ORANGE1.1G015804M.G

Identifier: GLUTAMINDEG-PWY
Pathway class: L-glutamine Degradation
Linked pathways: L-glutamate -> L-glutamate degradation II
Evidence in the reference record: experimental

Summary (from the reference record of this pathway):
General Background

L-glutamine is the amino group donor for many cellular biosynthetic reactions and serves as a storage reservoir of ammonia, playing an important role in nitrogen metabolism. In eukaryotes, L-glutamine is converted to L-glutamate by glutaminase, the enzyme responsible for L-glutamine catabolism. In plants, bacteria, and archaea, L-glutamine can also be converted to L-glutamate by the reversible glutamate synthase reaction, also known as GOGAT for glutamine: α-oxoglutarate aminotransferase (see pathway glutamine degradation II). [Voet04, Gottschalk86]

About This Pathway

Wild-type Escherichia coli K-12 grows only poorly on L-glutamine as the sole source of carbon, although mutants that gain the ability to utilize L-glutamine can be isolated easily [PMID 6115851]. In contrast, L-glutamine supports rapid growth as the sole source of nitrogen, although growth is biphasic with a transition in mid-log phase [PMID 12218022]. No mutants unable to utilize L-glutamine as the sole source of nitrogen have been identified.

Two enzymes able to degrade L-glutamine, glutaminase and glutaminase B, were purified from Escherichia coli B; no mutants were identified at the time, and thus the identity of the genes encoding them has not been established. Recently, two genes encoding glutaminases with properties resembling those of glutaminase A and B have been identified in Escherichia coli K-12 [PMID 18459799]. Reviewed in Reitzer, L., Catabolism of Amino Acids and Related Compounds, Module 3.4.7 [ECOSAL].
